A KEGG organism pathway
Organism: Aureimonas altamirensis (Prokaryotes > Bacteria > Alphaproteobacteria > Aureimonas)
Genes are placed on KEGG's reference pathway by orthology. The organism may not use every step.
Only part of this genome's gene assignments is listed here.

Reaction sequence 1 (genes listed for only part of it):
1) L-Glutamate => N-Acetyl-L-glutamate. Acetyl-CoA + L-Glutamate <=> CoA + N-Acetyl-L-glutamate (R00259, EC 2.3.1.1). Catalysed by glutamate N-acetyltransferase / amino-acid N-acetyltransferase: argJ (LUX29_04910).
2) N-Acetyl-L-glutamate => N-Acetyl-L-glutamate 5-phosphate. ATP + N-Acetyl-L-glutamate <=> ADP + N-Acetyl-L-glutamate 5-phosphate (R02649, EC 2.7.2.8). Catalysed by acetylglutamate kinase: argB (LUX29_08750).
3) N-Acetyl-L-glutamate 5-phosphate => N-Acetyl-L-glutamate 5-semialdehyde. N-Acetyl-L-glutamate 5-semialdehyde + Orthophosphate + NADP+ <=> N-Acetyl-L-glutamate 5-phosphate + NADPH + H+ (R03443, EC 1.2.1.38). Catalysed by N-acetyl-gamma-glutamyl-phosphate reductase: argC (LUX29_16500).
4) N-Acetyl-L-glutamate 5-semialdehyde => N-Acetylornithine. Reaction R02283.
5) N-Acetylornithine => L-Ornithine. N-Acetylornithine + H2O <=> Acetate + L-Ornithine (R00669, EC 3.5.1.16). Catalysed by acetylornithine deacetylase: argE (LUX29_01675), LUX29_11865. Alternatively: N-Acetylornithine + L-Glutamate <=> L-Ornithine + N-Acetyl-L-glutamate (R02282, EC 2.3.1.35). Catalysed by glutamate N-acetyltransferase / amino-acid N-acetyltransferase: argJ.

Reaction sequence 2 (genes listed for only part of it):
1) Ammonia => L-Glutamine. ATP + L-Glutamate + Ammonia <=> ADP + Orthophosphate + L-Glutamine (R00253, EC 6.3.1.2). Catalysed by glutamine synthetase: LUX29_07180, glnA (LUX29_12005).
2) L-Glutamine => Carbamoyl phosphate. 2 ATP + L-Glutamine + HCO3- + H2O <=> 2 ADP + Orthophosphate + L-Glutamate + Carbamoyl phosphate (R00575, EC 6.3.5.5). Catalysed by carbamoyl-phosphate synthase large subunit: carB (LUX29_05955); carbamoyl-phosphate synthase small subunit: carA (LUX29_05960).
3) Carbamoyl phosphate => L-Citrulline. Carbamoyl phosphate + L-Ornithine <=> Orthophosphate + L-Citrulline (R01398, EC 2.1.3.3). Catalysed by ornithine carbamoyltransferase: argF (LUX29_09015).
4) L-Citrulline => N-(L-Arginino)succinate. ATP + L-Citrulline + L-Aspartate <=> AMP + Diphosphate + N-(L-Arginino)succinate (R01954, EC 6.3.4.5). Catalysed by argininosuccinate synthase: LUX29_05215.
5) N-(L-Arginino)succinate => L-Arginine. Reaction R01086.
6) L-Arginine => CO2 + Ammonia. Reaction R13308.

Further reactions:
N-Acetyl-L-citrulline => L-Citrulline. N-Acetyl-L-citrulline + H2O <=> Acetate + L-Citrulline (R09107, EC 3.5.1.16). Catalysed by acetylornithine deacetylase: argE, LUX29_11865.
L-Glutamate <=> Ammonia. L-Glutamate + NAD+ + H2O <=> 2-Oxoglutarate + Ammonia + NADH + H+ (R00243, EC 1.4.1.2). Catalysed by glutamate dehydrogenase: LUX29_02795.
L-Glutamine => Ammonia. L-Glutamine + H2O <=> L-Glutamate + Ammonia (R00256, EC 3.5.1.2, 6.3.5.5). Catalysed by glutaminase: glsA (LUX29_07990); carbamoyl-phosphate synthase large subunit: carB; carbamoyl-phosphate synthase small subunit: carA; phosphoribosylformylglycinamidine synthase subunit PurQ / glutaminase: purQ (LUX29_17330).
Urea-1-carboxylate => CO2. Urea-1-carboxylate + H2O <=> 2 CO2 + 2 Ammonia (R00005, EC 3.5.1.54). Catalysed by allophanate hydrolase: atzF (LUX29_14220).
Urea => Ammonia + HCO3-. Urea + 2 H2O <=> HCO3- + 2 Ammonia (R13420, EC 3.5.1.5). Catalysed by urease subunit alpha: ureC (LUX29_19025); urease subunit gamma: ureA (LUX29_19035).
2-Oxoglutarate => L-Glutamate. L-Aspartate + 2-Oxoglutarate <=> Oxaloacetate + L-Glutamate (R00355, EC 2.6.1.1). Catalysed by aspartate aminotransferase: LUX29_07130.

This pathway is Arginine biosynthesis - Aureimonas altamirensis.
KEGG pathway aalm00220
Class: Metabolism > Amino acid metabolism
